Molybdopterin biosynthesis in Pseudocnuella soli 17J28-1

Genome GCF_004347775.1 (Bacteroidota); 8 of 12 orthologous groups present.

- MoaA, GTP 3',8-cyclase MoaA (COG2896; EC 4.1.99.22): EPD17_RS07740 (WP_132053183.1, 326 aa)
  GTP + AH2 + S-adenosyl-L-methionine = (8S)-3',8-cyclo-7,8-dihydroguanosine 5'-triphosphate + 5'-deoxyadenosine + L-methionine + A + H(+)
- MoaC, Molybdenum cofactor biosynthesis enzyme MoaC (COG0315; EC 4.6.1.17): EPD17_RS07770 (WP_132053193.1, 303 aa), EPD17_RS10745 (WP_132054098.1, 301 aa)
  (8S)-3',8-cyclo-7,8-dihydroguanosine 5'-triphosphate = cyclic pyranopterin phosphate + diphosphate
- MoaE, Molybdopterin synthase catalytic subunit MoaE (COG0314; EC 2.8.1.12): EPD17_RS07765 (WP_132053191.1, 147 aa)
  2 [molybdopterin-synthase sulfur-carrier protein]-C-terminal-Gly-aminoethanethioate + cyclic pyranopterin phosphate + H2O = molybdopterin + 2 [molybdopterin-synthase sulfur-carrier protein]-C-terminal Gly-Gly + 2 H(+)
- MoaD, Molybdopterin synthase sulfur carrier subunit MoaD (COG1977; EC 2.8.1.12): EPD17_RS07755 (WP_132053187.1, 76 aa)
  2 [molybdopterin-synthase sulfur-carrier protein]-C-terminal-Gly-aminoethanethioate + cyclic pyranopterin phosphate + H2O = molybdopterin + 2 [molybdopterin-synthase sulfur-carrier protein]-C-terminal Gly-Gly + 2 H(+)
- MobA, Molybdopterin-guanine dinucleotide biosynthesis protein A (COG0746; EC 2.7.7.77): EPD17_RS10750 (WP_132054100.1, 196 aa)
  Mo-molybdopterin + GTP + H(+) = Mo-molybdopterin guanine dinucleotide + diphosphate
- ThiF, Molybdopterin biosynthesis adenylyltransferase (COG0476; EC 2.7.7.80): EPD17_RS07760 (WP_132053189.1, 372 aa), EPD17_RS10740 (WP_132054096.1, 372 aa)
  [molybdopterin-synthase sulfur-carrier protein]-C-terminal Gly-Gly + ATP + H(+) = [molybdopterin-synthase sulfur-carrier protein]-C-terminal Gly-Gly-AMP + diphosphate
- MoeA, Molybdopterin Mo-transferase (COG0303; EC 2.10.1.1): EPD17_RS07745 (WP_240040774.1, 397 aa), EPD17_RS10735 (WP_132054094.1, 391 aa)
  adenylyl-molybdopterin + molybdate = Mo-molybdopterin + AMP + H(+)
- MoaB, Molybdopterin adenylyltransferase MoaB/MogA (COG0521; EC 2.7.7.75): EPD17_RS07770 (WP_132053193.1, 303 aa), EPD17_RS10745 (WP_132054098.1, 301 aa)
  molybdopterin + ATP + H(+) = adenylyl-molybdopterin + diphosphate
Not found in this genome: ModA (COG0725), ModB (COG4149), ModC (COG4148), MobB (COG1763)
